Organism: Chryseobacterium piperi. Proteins placed by automatic annotation (unreviewed entries).

Member: D-alanine--D-alanine ligase (EC 6.3.2.4). Genes: ddl (IQ37_16110, A0A086ASX9)
  2 D-alanine + ATP = D-alanyl-D-alanine + ADP + phosphate + H(+) [RHEA:11224]
Member: UDP-N-acetylmuramate dehydrogenase (EC 1.3.1.98). Genes: murB (IQ37_08515, A0A086BIU8)
  UDP-N-acetyl-alpha-D-muramate + NADP(+) = UDP-N-acetyl-3-O-(1-carboxyvinyl)-alpha-D-glucosamine + NADPH + H(+) [RHEA:12248]
Member: glutamate racemase (EC 5.1.1.3). Genes: murI (IQ37_16145, A0A086ASY4)
  L-glutamate = D-glutamate [RHEA:12813]
Member: UDP-N-acetylmuramoyl-L-alanine--D-glutamate ligase (EC 6.3.2.9). Genes: murD (IQ37_02520, A0A086BM91)
  UDP-N-acetyl-alpha-D-muramoyl-L-alanine + D-glutamate + ATP = UDP-N-acetyl-alpha-D-muramoyl-L-alanyl-D-glutamate + ADP + phosphate + H(+) [RHEA:16429]
Member: UDP-N-acetylglucosamine 1-carboxyvinyltransferase (EC 2.5.1.7). Genes: murA (IQ37_08565, A0A086BIV7)
  phosphoenolpyruvate + UDP-N-acetyl-alpha-D-glucosamine = UDP-N-acetyl-3-O-(1-carboxyvinyl)-alpha-D-glucosamine + phosphate [RHEA:18681]
Member: UDP-N-acetylmuramate--L-alanine ligase (EC 6.3.2.8). Genes: murC (IQ37_02505, A0A086BM88)
  UDP-N-acetyl-alpha-D-muramate + L-alanine + ATP = UDP-N-acetyl-alpha-D-muramoyl-L-alanine + ADP + phosphate + H(+) [RHEA:23372]
Member: UDP-N-acetylmuramoyl-L-alanyl-D-glutamate--2,6-diaminopimelate ligase (EC 6.3.2.13). Genes: murE (IQ37_02535, A0A086BM94)
  UDP-N-acetyl-alpha-D-muramoyl-L-alanyl-D-glutamate + meso-2,6-diaminopimelate + ATP = UDP-N-acetyl-alpha-D-muramoyl-L-alanyl-gamma-D-glutamyl-meso-2,6-diaminopimelate + ADP + phosphate + H(+) [RHEA:23676]
Member: peptidoglycan glycosyltransferase (EC 2.4.99.28). Genes: mtgA (IQ37_13725, A0A086B4H8)
  [GlcNAc-(1->4)-Mur2Ac(oyl-L-Ala-gamma-D-Glu-L-Lys-D-Ala-D-Ala)](n)-di-trans,octa-cis-undecaprenyl diphosphate + beta-D-GlcNAc-(1->4)-Mur2Ac(oyl-L-Ala-gamma-D-Glu-L-Lys-D-Ala-D-Ala)-di-trans,octa-cis-undecaprenyl diphosphate = [GlcNAc-(1->4)-Mur2Ac(oyl-L-Ala-gamma-D-Glu-L-Lys-D-Ala-D-Ala)](n+1)-di-trans,octa-cis-undecaprenyl diphosphate + di-trans,octa-cis-undecaprenyl diphosphate + H(+) [RHEA:23708]
Member: UDP-N-acetylmuramoyl-tripeptide--D-alanyl-D-alanine ligase (EC 6.3.2.10). Genes: murF (IQ37_05315, A0A086BKH6)
  D-alanyl-D-alanine + UDP-N-acetyl-alpha-D-muramoyl-L-alanyl-gamma-D-glutamyl-meso-2,6-diaminopimelate + ATP = UDP-N-acetyl-alpha-D-muramoyl-L-alanyl-gamma-D-glutamyl-meso-2,6-diaminopimeloyl-D-alanyl-D-alanine + ADP + phosphate + H(+) [RHEA:28374]
Member: phospho-N-acetylmuramoyl-pentapeptide-transferase (EC 2.7.8.13). Genes: mraY (IQ37_02525, A0A086BM92)
  UDP-N-acetyl-alpha-D-muramoyl-L-alanyl-gamma-D-glutamyl-meso-2,6-diaminopimeloyl-D-alanyl-D-alanine + di-trans,octa-cis-undecaprenyl phosphate = di-trans,octa-cis-undecaprenyl diphospho-N-acetyl-alpha-D-muramoyl-L-alanyl-D-glutamyl-meso-2,6-diaminopimeloyl-D-alanyl-D-alanine + UMP [RHEA:28386]
Member: undecaprenyldiphospho-muramoylpentapeptide beta-N-acetylglucosaminyltransferase (EC 2.4.1.227). Genes: murG (IQ37_02510, A0A086BM89)
  di-trans,octa-cis-undecaprenyl diphospho-N-acetyl-alpha-D-muramoyl-L-alanyl-D-glutamyl-meso-2,6-diaminopimeloyl-D-alanyl-D-alanine + UDP-N-acetyl-alpha-D-glucosamine = di-trans,octa-cis-undecaprenyl diphospho-[N-acetyl-alpha-D-glucosaminyl-(1->4)]-N-acetyl-alpha-D-muramoyl-L-alanyl-D-glutamyl-meso-2,6-diaminopimeloyl-D-alanyl-D-alanine + UDP + H(+) [RHEA:31227]
Other members. Genes: IQ37_19015 (A0A086ADW1)

Pathway: peptidoglycan biosynthesis (cell wall biogenesis) in Chryseobacterium piperi.
